Urea degradation in Fuscibacter oryzae

Class: Nitrogen metabolism. Proteins placed by automatic annotation (unreviewed entries).

Sub-pathway: CO(2) and NH(3) from urea (urease route)
Step 1 of 1: urease (EC 3.5.1.5). Genes: ureC (JI744_13695, A0A8J7MRV8), ureA (JI744_13715, A0A8J7MT58), ureB (JI744_13705, A0A8J7SU26)
  urea + 2 H2O + H(+) = hydrogencarbonate + 2 NH4(+) [RHEA:20557]
